Organism: Citrus clementina
Source: MapMan bin assignment (PLAZA 5.0)

Genes assigned to this bin (1):
- LOC18050199 (methylenetetrahydrofolate reductase 2)

MapMan bin: Coenzyme metabolism > tetrahydrofolate metabolism > tetrahydrofolate (THF) interconversions > 5,10-methylene-THF reductase
Identifier: 7.5.7.4
Parent bin: Coenzyme metabolism > tetrahydrofolate metabolism > tetrahydrofolate (THF) interconversions
